3',5'-cyclic AMP degradation in Fulmarus glacialis

Class: Purine metabolism. Proteins placed by automatic annotation (unreviewed entries).

Sub-pathway: AMP from 3',5'-cyclic AMP
Step 1 of 1: 3',5'-cyclic-AMP phosphodiesterase (EC 3.1.4.53). Genes: N327_01142 (A0A093ISH0), N327_10437 (A0A093IZC5)
  3',5'-cyclic AMP + H2O = AMP + H(+) [RHEA:25277]

Not placed at a step:
Other members. Genes: N327_02011 (A0A093KNQ4)
